EMBL GEMs Enterovibrio nigricans DSM 22720: Transport, Outer Membrane
Organism: Enterovibrio nigricans DSM 22720
30 reactions and 12 genes.
The model file names no subsystems; reactions are grouped by the subsystem or pathway that their identifiers have in BiGG, VMH, KEGG or MetaCyc, so a group may be only a fragment of its pathway.

1. 3,4DHBZt2 (3_4DHBZt2)
   3,4-Dihydroxybenzoate [extracellular space] <-> 3,4-Dihydroxybenzoate [periplasm]
   Genes: WP_078753230.1

2. 4-hydroxybenzaldehyde transport via diffusion (extracellular to periplasm) (4HBALDtex)
   4-Hydroxybenzaldehyde [extracellular space] <-> 4-Hydroxybenzaldehyde [periplasm]
   Genes: WP_078752280.1

3. Arsenate transporter (extracellular to periplasm) (ASO4tex)
   Arsenate [extracellular space] <-> Arsenate [periplasm]
   Genes: WP_078752280.1

4. Benzaldehyde transport via diffusion (Extra-organism to periplasm) (BZALtex)
   Benzaldehyde [periplasm] <-> Benzaldehyde [extracellular space]
   Genes: WP_078752280.1

5. Chloramphenicol transport via TolC system (CMtpp)
   Chloramphenicol [periplasm] + H+ [periplasm] -> H+ [cytosol] + Chloramphenicol [extracellular space]
   Genes: (WP_078751096.1 and WP_078752522.1 and WP_078754393.1) or (WP_078752522.1 and WP_078754392.1 and WP_078754393.1)

6. Deoxyadenosine transport via diffusion (extracellular to periplasm) (DADNtex)
   Deoxyadenosine [extracellular space] <-> Deoxyadenosine [periplasm]

7. Deoxycytidine transport via diffusion (extracellular to periplasm) (DCYTtex)
   Deoxycytidine [extracellular space] <-> Deoxycytidine [periplasm]

8. Fatty acid (dodecanoate) transport via facilitated irreversible diffusion (extracellular to periplasm) (DDCAtexi)
   Dodecanoate (n-C12:0) [extracellular space] -> Dodecanoate (n-C12:0) [periplasm]
   Genes: WP_078751820.1 or WP_078751821.1

9. Doxorubicin transport via TolC system (DOXRBCNtpp)
   Doxorubicin [periplasm] + H+ [periplasm] -> H+ [cytosol] + Doxorubicin [extracellular space]
   Genes: (WP_078751096.1 and WP_078752522.1 and WP_078754393.1) or (WP_078752522.1 and WP_078754392.1 and WP_078754393.1)

10. Ferrichrome transport via ton system (extracellular) (FECRMtonex)
   Ferrichrome [extracellular space] + H+ [periplasm] -> H+ [cytosol] + Ferrichrome [periplasm]

11. Fusidic acid transport via TolC system (FUSAtpp)
   Fusidic acid [periplasm] + H+ [periplasm] -> H+ [cytosol] + Fusidic acid [extracellular space]
   Genes: (WP_078751096.1 and WP_078752522.1 and WP_078754393.1) or (WP_078752522.1 and WP_078754392.1 and WP_078754393.1)

12. Guanine transport via diffusion (extracellular to periplasm) (GUAtex)
   Guanine [extracellular space] <-> Guanine [periplasm]
   Genes: WP_078752280.1

13. Bicarbonate transport via diffusion (extracellular to periplasm) (HCO3tex)
   Bicarbonate [extracellular space] <-> Bicarbonate [periplasm]

14. Hexadecanoate transport via facilitated irreversible diffusion (extracellular to periplasm) (HDCAtexi)
   Hexadecanoate (n-C16:0) [extracellular space] -> Hexadecanoate (n-C16:0) [periplasm]
   Genes: WP_078751820.1 or WP_078751821.1

15. Hexadecenoate transport via facilitated irreversible diffusion (extracellular to periplasm) (HDCEAtexi)
   Hexadecenoate (n-C16:1) [extracellular space] -> Hexadecenoate (n-C16:1) [periplasm]
   Genes: WP_078751820.1 or WP_078751821.1

16. 4-hydroxyphenylacetate transport via diffusion (extracellular to periplasm) (HPAtex)
   4-Hydroxyphenylacetate [extracellular space] <-> 4-Hydroxyphenylacetate [periplasm]
   Genes: WP_078751342.1 or WP_078751718.1 or WP_078752708.1 or WP_078753468.1

17. Inosine transport via diffusion (extracellular to periplasm) (INStex)
   Inosine [extracellular space] <-> Inosine [periplasm]

18. Minocycline transport via TolC system (MINCYCtpp)
   H+ [periplasm] + Minocycline [periplasm] -> H+ [cytosol] + Minocycline [extracellular space]
   Genes: (WP_078751096.1 and WP_078752522.1 and WP_078754393.1) or (WP_078752522.1 and WP_078754392.1 and WP_078754393.1)

19. Octadecanoate transport via facilitated irreversible diffusion (extracellular to periplasm) (OCDCAtexi)
   Octadecanoate (n-C18:0) [extracellular space] -> Octadecanoate (n-C18:0) [periplasm]
   Genes: WP_078751820.1 or WP_078751821.1

20. Octadecenoate (n-C18:1) transport via facilitated irreversible diffusion (extracellular to periplasm) (OCDCEAtexi)
   Octadecenoate (n-C18:1) [extracellular space] -> Octadecenoate (n-C18:1) [periplasm]
   Genes: WP_078751820.1 or WP_078751821.1

21. Oxalate:Formate antiporter (extracellular to periplasm) (OXFOtex)
   Oxalate [extracellular space] <-> Oxalate [periplasm]
   Genes: WP_078752280.1

22. Toluene  outer membrane porin transport (TOLtex)
   Toluene [extracellular space] <-> Toluene [periplasm]
   Genes: WP_078752280.1

23. Tetradecanoate transport via facilitated irreversible diffusion (extracellular to periplasm) (TTDCAtexi)
   Tetradecanoate (n-C14:0) [extracellular space] -> Tetradecanoate (n-C14:0) [periplasm]
   Genes: WP_078751820.1 or WP_078751821.1

24. Tetradecenoate transport via facilitated irreversible diffusion (extracellular to periplasm) (TTDCEAtexi)
   Tetradecenoate (n-C14:1) [extracellular space] -> Tetradecenoate (n-C14:1) [periplasm]
   Genes: WP_078751820.1 or WP_078751821.1

25. Tetracycline transport via TolC system (TTRCYCtpp)
   H+ [periplasm] + Tetracycline [periplasm] -> H+ [cytosol] + Tetracycline [extracellular space]
   Genes: (WP_078751096.1 and WP_078752522.1 and WP_078754393.1) or (WP_078752522.1 and WP_078754392.1 and WP_078754393.1)

26. Uridine transport via diffusion (extracellular to periplasm) (URItex)
   Uridine [extracellular space] <-> Uridine [periplasm]

27. Novobiocin transport via diffusion (extracellular to periplasm) (NOVBCNtex)
   Novobiocin [extracellular space] <-> Novobiocin [periplasm]
   Genes: none (spontaneous)

28. Novobiocin transport via TolC system (NOVBCNtpp)
   H+ [periplasm] + Novobiocin [periplasm] -> H+ [cytosol] + Novobiocin [extracellular space]
   Genes: (WP_078751096.1 and WP_078752522.1 and WP_078754393.1) or (WP_078752522.1 and WP_078754392.1 and WP_078754393.1)

29. Rifampin transport via diffusion (extracellular to periplasm) (RFAMPtex)
   Rifampin [extracellular space] <-> Rifampin [periplasm]
   Genes: none (spontaneous)

30. Rifampin transport via TolC system (RFAMPtpp)
   H+ [periplasm] + Rifampin [periplasm] -> H+ [cytosol] + Rifampin [extracellular space]
   Genes: (WP_078751096.1 and WP_078752522.1 and WP_078754393.1) or (WP_078752522.1 and WP_078754392.1 and WP_078754393.1)